Menaquinone biosynthesis in Methylobacterium terricola

Class: Quinol/quinone metabolism. Proteins placed by automatic annotation (unreviewed entries).

Sub-pathway: menaquinol from 1,4-dihydroxy-2-naphthoate
Step 2 of 2: demethylmenaquinone methyltransferase (EC 2.1.1.163); 2-methoxy-6-polyprenyl-1,4-benzoquinol methylase (EC 2.1.1.201). Genes: ubiE (FF100_32040, A0A5C4L7Y5)
  a 2-demethylmenaquinol + S-adenosyl-L-methionine = a menaquinol + S-adenosyl-L-homocysteine + H(+) [RHEA:42640]
  a 2-methoxy-6-(all-trans-polyprenyl)benzene-1,4-diol + S-adenosyl-L-methionine = a 5-methoxy-2-methyl-3-(all-trans-polyprenyl)benzene-1,4-diol + S-adenosyl-L-homocysteine + H(+) [RHEA:28286]
